Organism: Thermomonas fusca. Proteins placed by automatic annotation (unreviewed entries).

Sub-pathway: N-formimidoyl-L-glutamate from L-histidine
Step 2 of 3: urocanate hydratase (EC 4.2.1.49). Genes: hutU (E5S66_09185, A0A5R9PE74)
  4-imidazolone-5-propanoate = trans-urocanate + H2O [RHEA:13101]
Step 3 of 3: imidazolonepropionase (EC 3.5.2.7). Genes: hutI (E5S66_09205, A0A5R9PDV9)
  4-imidazolone-5-propanoate + H2O = N-formimidoyl-L-glutamate [RHEA:23660]

Sub-pathway: L-glutamate from N-formimidoyl-L-glutamate (hydrolase route)
Step 1 of 1: formimidoylglutamase (EC 3.5.3.8). Genes: hutG (E5S66_09200, A0A5R9PDV3)
  N-formimidoyl-L-glutamate + H2O = formamide + L-glutamate [RHEA:22492]

Pathway: L-histidine degradation into L-glutamate (amino-acid degradation) in Thermomonas fusca.
